# Pentose and glucuronate interconversions - Mannheimia pernigra 17CN0883
KEGG pathway mpeg00040
Organism: Mannheimia pernigra 17CN0883 (Prokaryotes > Bacteria > other Gammaproteobacteria > Mannheimia)
Genes are placed on KEGG's reference pathway by orthology. The organism may not use every step.
Class: Metabolism > Carbohydrate metabolism

Reactions
* D-Glucose 1-phosphate => UDP-glucose. UTP + D-Glucose 1-phosphate <=> Diphosphate + UDP-glucose (R00289, EC 2.7.7.9). Catalysed by UTP--glucose-1-phosphate uridylyltransferase: galU (HV560_07645).
* D-Glucuronate <=> D-Fructuronate (R01482, EC 5.3.1.12). Catalysed by glucuronate isomerase: uxaC (HV560_02050).
* D-Mannonate <=> 2-Dehydro-3-deoxy-D-gluconate. D-Mannonate <=> 2-Dehydro-3-deoxy-D-gluconate + H2O (R05606, EC 4.2.1.8). Catalysed by mannonate dehydratase: uxuA (HV560_02015).
* D-Galacturonate <=> D-Tagaturonate (R01983, EC 5.3.1.12). Catalysed by glucuronate isomerase: uxaC.
* 3-Dehydro-L-gulonate <=> (4R,5S)-4,5,6-Trihydroxy-2,3-dioxohexanoate. 3-Dehydro-L-gulonate + NAD+ <=> (4R,5S)-4,5,6-Trihydroxy-2,3-dioxohexanoate + NADH + H+ (R02637, EC 1.1.1.130). Catalysed by 3-dehydro-L-gulonate 2-dehydrogenase: yiaK (HV560_02710).
* 3-Dehydro-L-gulonate <=> (4R,5S)-4,5,6-Trihydroxy-2,3-dioxohexanoate. 3-Dehydro-L-gulonate + NADP+ <=> (4R,5S)-4,5,6-Trihydroxy-2,3-dioxohexanoate + NADPH + H+ (R02639, EC 1.1.1.130). Catalysed by 3-dehydro-L-gulonate 2-dehydrogenase: yiaK.
* 3-Dehydro-L-gulonate => 3-Dehydro-L-gulonate 6-phosphate. 3-Dehydro-L-gulonate + ATP <=> 3-Dehydro-L-gulonate 6-phosphate + ADP (R07127, EC 2.7.1.53). Catalysed by L-xylulokinase: HV560_02760.
* 3-Dehydro-L-gulonate 6-phosphate => L-Xylulose 5-phosphate. 3-Dehydro-L-gulonate 6-phosphate + H+ <=> L-Xylulose 5-phosphate + CO2 (R07125, EC 4.1.1.85). Catalysed by 3-dehydro-L-gulonate-6-phosphate decarboxylase: HV560_02910.
* L-Xylulose <=> L-Xylulose 5-phosphate. ATP + L-Xylulose <=> ADP + L-Xylulose 5-phosphate (R01901, EC 2.7.1.53). Catalysed by L-xylulokinase: HV560_02760.
* D-Ribulose 5-phosphate <=> D-Xylulose 5-phosphate (R01529, EC 5.1.3.1). Catalysed by ribulose-phosphate 3-epimerase: rpe (HV560_03650).
* D-Arabinose <=> D-Ribulose (R01577, EC 5.3.1.3). Catalysed by L-fucose/D-arabinose isomerase: fucI (HV560_02565).
* D-Ribulose => D-Ribulose 1-phosphate. ATP + D-Ribulose <=> ADP + D-Ribulose 1-phosphate (R12695, EC 2.7.1.51). Catalysed by L-fuculokinase: fucK (HV560_02560).
* D-Ribulose 1-phosphate <=> Glycerone phosphate + Glycolaldehyde (R12696, EC 4.1.2.17). Catalysed by L-fuculose-phosphate aldolase: HV560_02550.
* L-Ribulose 5-phosphate <=> L-Xylulose 5-phosphate (R03244, EC 5.1.3.22). Catalysed by L-ribulose-5-phosphate 3-epimerase: HV560_02880.
* L-Ribulose 5-phosphate <=> D-Xylulose 5-phosphate (R05850, EC 5.1.3.4). Catalysed by L-ribulose-5-phosphate 4-epimerase: HV560_02875.
